AGORA2 Longibaculum muris DSM 29487: Cell wall biosynthesis
Organism: Longibaculum muris DSM 29487
48 reactions and 26 genes.
Reactions are grouped by the subsystem they have in other AGORA2 strains.

reaction | equation | compartment | EC | gene rule | PMID
CDPGLYCGPT: CDP-glycerol polyglycerophosphate glycerophosphotransferase | N-Acetyl-beta-D-mannosaminyl-1,4-N-acetyl-D- glucosaminyldiphosphoundecaprenol + 45 CDPglycerol <-> 45 CMP + 45 proton + Prenol-45n teichoic acid | cytoplasm | - | Longibaculum_muris_DSM_29487__.RAST.CDS.43 and Longibaculum_muris_DSM_29487__.RAST.CDS.44 | -
ALAPGPL: D-alanine-polyphosphoribitol ligase | 45 D-alanine + 45 ATP + Prenol-45n teichoic acid -> 45 AMP + 45 Water + 45 Diphosphate + Prenol-45n teichoic acid-alanine substituted | cytoplasm | - | - | -
TECAAE: Teichoic acid D-alanine substituted export | Peptidoglycan polymer (n-1 subunits) + Prenol-45n teichoic acid-alanine substituted <-> glycerol teichoic acid (n=45), linked, D-ala substituted + Undecaprenyl phosphate | cytoplasm | - | (Longibaculum_muris_DSM_29487__.RAST.CDS.35 or Longibaculum_muris_DSM_29487__.RAST.CDS.1620) and Longibaculum_muris_DSM_29487__.RAST.CDS.34 | -
ACGAMT: UDP-N-acetylglucosamine:undecaprenylphosphate N-acetylglucosamine -1-phosphate transferase | UDP-N-acetyl-alpha-D-glucosamine(2-) + Undecaprenyl phosphate -> UMP + Undecaprenyl diphospho N-acetyl-glucosamine | cytoplasm | 2.7.8.33 | Longibaculum_muris_DSM_29487__.RAST.CDS.2033 | -
TECA4S: Minor teichoic acid synthesis (n=30) | Water + 30 UDP-N-acetyl-D-galactosamine(2-) + 30 UDPglucose <-> minor teichoic acid (acetylgalactosamine glucose phosphate, n=30) + 30 UDP + 30 UMP | cytoplasm | - | - | -
PAPPT2: phospho-N-acetylmuramoyl-pentapeptide-transferase (gamma-glutamate) | UDP-N-acetylmuramoyl-L-alanyl-gamma-D-glutamyl-L-lysyl-D-alanyl-D-alanine + Undecaprenyl phosphate -> Undecaprenyl-diphospho-N-acetylmuramoyl-L-alanyl-gamma-D-glutamyl-L-lysyl-D-alanyl-D-alanine + UMP | cytoplasm | 2.7.8.13 | Longibaculum_muris_DSM_29487__.RAST.CDS.443 | -
UAGPT2: UDP-N-acetylglucosamine-N-acetylmuramyl-(pentapeptide)pyrophosphoryl-undecaprenol N-acetylglucosamine transferase | Undecaprenyl-diphospho-N-acetylmuramoyl-L-alanyl-gamma-D-glutamyl-L-lysyl-D-alanyl-D-alanine + UDP-N-acetyl-alpha-D-glucosamine(2-) -> proton + Undecaprenyl-diphospho-N-acetylmuramoyl-(N-acetylglucosamine)-L-alanyl-gamma-D-glutamyl-L-lysyl-D-alanyl-D-alanine + UDP | cytoplasm | 2.4.1.227 | Longibaculum_muris_DSM_29487__.RAST.CDS.436 | -
GLNSP2: glutamine synthetase (uaaGgla) | ATP + Ammonium + Undecaprenyl-diphospho-N-acetylmuramoyl-(N-acetylglucosamine)-L-alanyl-gamma-D-glutamyl-L-lysyl-D-alanyl-D-alanine -> ADP + proton + hydrogenphosphate + Undecaprenyl-diphospho-N-acetylmuramoyl-(N-acetylglucosamine)-L-alanyl-D-isoglutaminyl-L-lysyl-D-alanyl-D-alanine | cytoplasm | 6.3.1.2 | Longibaculum_muris_DSM_29487__.RAST.CDS.1317 | -
PAPPT3: phospho-N-acetylmuramoyl-pentapeptide-transferase (meso-2,6-diaminopimelate) | Undecaprenyl phosphate + UDP-N-acetylmuramoyl-L-alanyl-D-glutamyl-meso-2,6-diaminopimeloyl-D-alanyl-D-alanine -> Undecaprenyl-diphospho-N-acetylmuramoyl-L-alanyl-D-glutamyl-meso-2,6-diaminopimeloyl-D-alanyl-D-alanine + UMP | cytoplasm | 2.7.8.13 | Longibaculum_muris_DSM_29487__.RAST.CDS.443 | -
UAGPT3: UDP-N-acetylglucosamine-N-acetylmuramyl-(pentapeptide)pyrophosphoryl-undecaprenol N-acetylglucosamine transferase | UDP-N-acetyl-alpha-D-glucosamine(2-) + Undecaprenyl-diphospho-N-acetylmuramoyl-L-alanyl-D-glutamyl-meso-2,6-diaminopimeloyl-D-alanyl-D-alanine -> proton + Undecaprenyl-diphospho-N-acetylmuramoyl-(N-acetylglucosamine)-L-ala-D-glu-meso-2,6-diaminopimeloyl-D-ala-D-ala + UDP | cytoplasm | 2.4.1.227 | Longibaculum_muris_DSM_29487__.RAST.CDS.436 | -
GLNSP3: glutamine synthetase (uaagmda) | ATP + Ammonium + Undecaprenyl-diphospho-N-acetylmuramoyl-(N-acetylglucosamine)-L-ala-D-glu-meso-2,6-diaminopimeloyl-D-ala-D-ala -> ADP + proton + hydrogenphosphate + Undecaprenyl-diphospho-N-acetylmuramoyl-(N-acetylglucosamine)-L-alanyl-D-glutaminyl-meso-2,6-diaminopimeloyl-D-alanyl-D-alanine | cytoplasm | 6.3.1.2 | Longibaculum_muris_DSM_29487__.RAST.CDS.1317 | -
PEPGLY: Peptidoglycan subunit synthesis | Peptidoglycan polymer (n-1 subunits) + proton + Undecaprenyl-diphospho-N-acetylmuramoyl-(N-acetylglucosamine)-L-ala-D-glu-meso-2,6-diaminopimeloyl-D-ala-D-ala -> Peptidoglycan polymer (n subunits) + Carbon dioxide + Undecaprenyl diphosphate | cytoplasm | - | Longibaculum_muris_DSM_29487__.RAST.CDS.2179 or Longibaculum_muris_DSM_29487__.RAST.CDS.2945 | -
UDCPDP: undecaprenyl-diphosphatase | Water + Undecaprenyl diphosphate -> proton + hydrogenphosphate + Undecaprenyl phosphate | cytoplasm | 3.6.1.27 | Longibaculum_muris_DSM_29487__.RAST.CDS.789 or Longibaculum_muris_DSM_29487__.RAST.CDS.936 | -
TECAGE: Teichoic acid glucose substituted export | Peptidoglycan polymer (n-1 subunits) + Prenol-45n teichoic acid-glucose substituted <-> glycerol teichoic acid (n=45), linked, glucose substituted + Undecaprenyl phosphate | cytoplasm | - | Longibaculum_muris_DSM_29487__.RAST.CDS.34 and (Longibaculum_muris_DSM_29487__.RAST.CDS.1620 or Longibaculum_muris_DSM_29487__.RAST.CDS.35) | -
TECAUE: Teichoic acid unsubstituted export | Peptidoglycan polymer (n-1 subunits) + Prenol-45n teichoic acid <-> glycerol teichoic acid (n=45), linked, unsubstituted + Undecaprenyl phosphate | cytoplasm | - | Longibaculum_muris_DSM_29487__.RAST.CDS.34 and (Longibaculum_muris_DSM_29487__.RAST.CDS.35 or Longibaculum_muris_DSM_29487__.RAST.CDS.1620) | -
PGPGT: Polyglycerol-phosphate alpha-glucosyltransferase | Prenol-45n teichoic acid + 45 UDPglucose <-> 45 proton + Prenol-45n teichoic acid-glucose substituted + 45 UDP | cytoplasm | - | - | -
G1PACT: glucosamine-1-phosphate N-acetyltransferase | Acetyl-CoA + D-Glucosamine 1-phosphate -> N-Acetyl-D-glucosamine 1-phosphate + Coenzyme A + proton | cytoplasm | 2.3.1.157 | Longibaculum_muris_DSM_29487__.RAST.CDS.1850 and Longibaculum_muris_DSM_29487__.RAST.CDS.1850 | -
GLNSP1: glutamine synthetase (uaaAgld) | ATP + Ammonium + Undecaprenyl-diphospho-N-acetylmuramoyl-(N-acetylglucosamine)-L-alanyl-D-glutamyl-L-lysyl-D-alanyl-D-alanine -> ADP + proton + hydrogenphosphate + Undecaprenyl-diphospho-N-acetylmuramoyl-(N-acetylglucosamine)-L-alanyl-D-glutaminyl-L-lysyl-D-alanyl-D-alanine | cytoplasm | 6.3.1.2 | Longibaculum_muris_DSM_29487__.RAST.CDS.1317 | -
HDG3PACT: Hexadecanoyl(palmitoyl)-glycerol-3-phosphate O-acyltransferase | Glycerol 3-phosphate + fa6coa,Iso-C16:0 CoA Isohexadecanoyl-CoA <-> 1-hexadecanoyl-sn-glycerol 3-phosphate + Coenzyme A | cytoplasm | - | Longibaculum_muris_DSM_29487__.RAST.CDS.1119 and Longibaculum_muris_DSM_29487__.RAST.CDS.2906 | -
PGAMT: phosphoglucosamine mutase | D-Glucosamine 1-phosphate <-> D-Glucosamine 6-phosphate | cytoplasm | 5.4.2.10 | Longibaculum_muris_DSM_29487__.RAST.CDS.499 | -
SGAT: Stearoyl-glycerol-3-phosphate O-acyltransferase | Glycerol 3-phosphate + Stearoyl-CoA (n-C18:0CoA) -> 1-octadecanoyl-sn-glycerol 3-phosphate + Coenzyme A | cytoplasm | - | Longibaculum_muris_DSM_29487__.RAST.CDS.2906 and Longibaculum_muris_DSM_29487__.RAST.CDS.1119 | -
TDG3PACT: Tetradecanoyl-CoA(myristoyl)-glycerol-3-phosphate O-acyltransferase | Glycerol 3-phosphate + Tetradecanoyl-CoA (n-C14:0CoA) <-> 1-tetradecanoyl-sn-glycerol 3-phosphate + Coenzyme A | cytoplasm | - | Longibaculum_muris_DSM_29487__.RAST.CDS.1119 and Longibaculum_muris_DSM_29487__.RAST.CDS.2906 | -
TDPDRE: DTDP-4-Dehydrorhamnose 3, 5-Epimerase | dTDP-4-dehydro-6-deoxy-alpha-D-glucose(2-) -> dTDP-4-dehydro-6-deoxy-L-mannose(2-) | cytoplasm | 5.1.3.13 | Longibaculum_muris_DSM_29487__.RAST.CDS.1154 or Longibaculum_muris_DSM_29487__.RAST.CDS.211 | -
TECA1S140: myristoyl-lipoteichoic acid synthesis (n=24), linked, unsubstituted | 24 CDPglycerol + Diglucosyl-1,2 dimyristoylglycerol <-> 24 CMP + 24 proton + Myristoyllipoteichoic acid (n=24), linked, unsubstituted | cytoplasm | 2.7.8.12 | Longibaculum_muris_DSM_29487__.RAST.CDS.43 | -
TECA5S140: myristoyl-lipoteichoic acid synthesis (n=24), linked, N-acetylglucosamine substituted | Myristoyllipoteichoic acid (n=24), linked, unsubstituted + 24 UDP-N-acetyl-alpha-D-glucosamine(2-) <-> 24 proton + Myristoyllipoteichoic acid (n=24), linked, N-acetyl-D-glucosamine + 24 UDP | cytoplasm | 2.7.8.- | Longibaculum_muris_DSM_29487__.RAST.CDS.2033 | -
TECA1S160: palmitoyl-lipoteichoic acid synthesis (n=24), linked, unsubstituted | 24 CDPglycerol + Diglucosyl-1,2 dipalmitoylglycerol <-> 24 CMP + 24 proton + Palmitoyllipoteichoic acid (n=24), linked, unsubstituted | cytoplasm | 2.7.8.12 | Longibaculum_muris_DSM_29487__.RAST.CDS.43 | -
TECA5S160: palmitoyl-lipoteichoic acid synthesis (n=24), linked, N-acetylglucosamine substituted | Palmitoyllipoteichoic acid (n=24), linked, unsubstituted + 24 UDP-N-acetyl-alpha-D-glucosamine(2-) <-> 24 proton + Palmitoyllipoteichoic acid (n=24), linked, N-acetyl-D-glucosamine + 24 UDP | cytoplasm | 2.7.8.- | Longibaculum_muris_DSM_29487__.RAST.CDS.2033 | -
TECA1S180: stearoyl-lipoteichoic acid synthesis (n=24), linked, unsubstituted | 24 CDPglycerol + Diglucosyl-1,2 distearoylglycerol <-> 24 CMP + 24 proton + Stearoyllipoteichoic acid (n=24), linked, unsubstituted | cytoplasm | 2.7.8.12 | Longibaculum_muris_DSM_29487__.RAST.CDS.43 | -
TECA5S180: stearoyl-lipoteichoic acid synthesis (n=24), linked, N-acetylglucosamine substituted | Stearoyllipoteichoic acid (n=24), linked, unsubstituted + 24 UDP-N-acetyl-alpha-D-glucosamine(2-) <-> 24 proton + Stearoyllipoteichoic acid (n=24), linked, N-acetyl-D-glucosamine + 24 UDP | cytoplasm | 2.7.8.- | Longibaculum_muris_DSM_29487__.RAST.CDS.2033 | -
TECA1SAI15: anteisopentadecanoyl-lipoteichoic acid synthesis (n=24), linked, unsubstituted | 24 CDPglycerol + Diglucosyl-1,2 dianteisopentadecanoylglycerol <-> Anteisopentadecanoyllipoteichoic acid (n=24), linked, unsubstituted + 24 CMP + 24 proton | cytoplasm | 2.7.8.12 | Longibaculum_muris_DSM_29487__.RAST.CDS.43 | -
TECA5SAI15: anteisopentadecanoyl-lipoteichoic acid synthesis (n=24), linked, N-acetylglucosamine substituted | Anteisopentadecanoyllipoteichoic acid (n=24), linked, unsubstituted + 24 UDP-N-acetyl-alpha-D-glucosamine(2-) <-> Anteisopentadecanoyllipoteichoic acid (n=24), linked, N-acetyl-D-glucosamine + 24 proton + 24 UDP | cytoplasm | 2.7.8.- | Longibaculum_muris_DSM_29487__.RAST.CDS.2033 | -
TECA1SAI17: anteisoheptadecanoyl-lipoteichoic acid synthesis (n=24), linked, unsubstituted | 24 CDPglycerol + Diglucosyl-1,2 dianteisoheptadecanoylglycerol <-> Anteisoheptadecanoyllipoteichoic acid (n=24), linked, unsubstituted + 24 CMP + 24 proton | cytoplasm | 2.7.8.12 | Longibaculum_muris_DSM_29487__.RAST.CDS.43 | -
TECA5SAI17: anteisoheptadecanoyl-lipoteichoic acid synthesis (n=24), linked, N-acetylglucosamine substituted | Anteisoheptadecanoyllipoteichoic acid (n=24), linked, unsubstituted + 24 UDP-N-acetyl-alpha-D-glucosamine(2-) <-> Anteisoheptadecanoyllipoteichoic acid (n=24), linked, N-acetyl-D-glucosamine + 24 proton + 24 UDP | cytoplasm | 2.7.8.- | Longibaculum_muris_DSM_29487__.RAST.CDS.2033 | -
TECA1SI14: isotetradecanoyl-lipoteichoic acid synthesis (n=24), linked, unsubstituted | 24 CDPglycerol + Diglucosyl-1,2 diisotetradecanoylglycerol <-> 24 CMP + 24 proton + Isotetradecanoyllipoteichoic acid (n=24), linked, unsubstituted | cytoplasm | 2.7.8.12 | Longibaculum_muris_DSM_29487__.RAST.CDS.43 | -
TECA5SI14: isotetradecanoyl-lipoteichoic acid synthesis (n=24), linked, N-acetylglucosamine substituted | Isotetradecanoyllipoteichoic acid (n=24), linked, unsubstituted + 24 UDP-N-acetyl-alpha-D-glucosamine(2-) <-> 24 proton + Isotetradecanoyllipoteichoic acid (n=24), linked, N-acetyl-D-glucosamine + 24 UDP | cytoplasm | 2.7.8.- | Longibaculum_muris_DSM_29487__.RAST.CDS.2033 | -
TECA1SI15: isopentadecanoyl-lipoteichoic acid synthesis (n=24), linked, unsubstituted | 24 CDPglycerol + Diglucosyl-1,2 diisopentadecanoylglycerol <-> 24 CMP + 24 proton + Isopentadecanoyllipoteichoic acid (n=24), linked, unsubstituted | cytoplasm | 2.7.8.12 | Longibaculum_muris_DSM_29487__.RAST.CDS.43 | -
TECA5SI15: isopentadecanoyl-lipoteichoic acid synthesis (n=24), linked, N-acetylglucosamine substituted | Isopentadecanoyllipoteichoic acid (n=24), linked, unsubstituted + 24 UDP-N-acetyl-alpha-D-glucosamine(2-) <-> 24 proton + Isopentadecanoyllipoteichoic acid (n=24), linked, N-acetyl-D-glucosamine + 24 UDP | cytoplasm | 2.7.8.- | Longibaculum_muris_DSM_29487__.RAST.CDS.2033 | -
TECA1SI16: isohexadecanoyl-lipoteichoic acid synthesis (n=24), linked, unsubstituted | 24 CDPglycerol + Diglucosyl-1,2 diisohexadecanoylglycerol <-> 24 CMP + 24 proton + Isohexadecanoyllipoteichoic acid (n=24), linked, unsubstituted | cytoplasm | 2.7.8.12 | Longibaculum_muris_DSM_29487__.RAST.CDS.43 | -
TECA5SI16: isohexadecanoyl-lipoteichoic acid synthesis (n=24), linked, N-acetylglucosamine substituted | Isohexadecanoyllipoteichoic acid (n=24), linked, unsubstituted + 24 UDP-N-acetyl-alpha-D-glucosamine(2-) <-> 24 proton + Isohexadecanoyllipoteichoic acid (n=24), linked, N-acetyl-D-glucosamine + 24 UDP | cytoplasm | 2.7.8.- | Longibaculum_muris_DSM_29487__.RAST.CDS.2033 | -
TECA1SI17: isoheptadecanoyl-lipoteichoic acid synthesis (n=24), linked, unsubstituted | 24 CDPglycerol + Diglucosyl-1,2 diisoheptadecanoylglycerol <-> 24 CMP + 24 proton + Isoheptadecanoyllipoteichoic acid (n=24), linked, unsubstituted | cytoplasm | 2.7.8.12 | Longibaculum_muris_DSM_29487__.RAST.CDS.43 | -
TECA5SI17: isoheptadecanoyl-lipoteichoic acid synthesis (n=24), linked, N-acetylglucosamine substituted | Isoheptadecanoyllipoteichoic acid (n=24), linked, unsubstituted + 24 UDP-N-acetyl-alpha-D-glucosamine(2-) <-> 24 proton + Isoheptadecanoyllipoteichoic acid (n=24), linked, N-acetyl-D-glucosamine + 24 UDP | cytoplasm | 2.7.8.- | Longibaculum_muris_DSM_29487__.RAST.CDS.2033 | -
UAPGR: UDP-N-acetylenolpyruvoylglucosamine reductase | proton + Nicotinamide adenine dinucleotide phosphate - reduced + UDP-N-acetyl-3-O-(1-carboxyvinyl)-D-glucosamine -> Nicotinamide adenine dinucleotide phosphate + UDP-N-acetylmuramate | cytoplasm | 1.1.1.158 | Longibaculum_muris_DSM_29487__.RAST.CDS.435 | -
UAMAS: UDP-N-acetylmuramoyl-L-alanine synthetase | L-alanine + ATP + UDP-N-acetylmuramate -> ADP + proton + hydrogenphosphate + UDP-N-acetylmuramoyl-L-alanine | cytoplasm | 6.3.2.8 | Longibaculum_muris_DSM_29487__.RAST.CDS.2731 | -
UAMAGS: UDP-N-acetylmuramoyl-L-alanyl-D-glutamate synthetase | ATP + D-Glutamate + UDP-N-acetylmuramoyl-L-alanine -> ADP + proton + hydrogenphosphate + UDP-N-acetylmuramoyl-L-alanyl-D-glutamate | cytoplasm | 6.3.2.9 | Longibaculum_muris_DSM_29487__.RAST.CDS.442 | -
UAAGDS: UDP-N-acetylmuramoyl-L-alanyl-D-glutamyl-meso-2,6-diaminopimelate synthetase | meso-2,6-Diaminoheptanedioate + ATP + UDP-N-acetylmuramoyl-L-alanyl-D-glutamate -> ADP + proton + hydrogenphosphate + UDP-N-acetylmuramoyl-L-alanyl-D-gamma-glutamyl-meso-2,6-diaminopimelate | cytoplasm | 6.3.2.13 | Longibaculum_muris_DSM_29487__.RAST.CDS.1691 or Longibaculum_muris_DSM_29487__.RAST.CDS.875 | -
UGMDDS: UDP-N-acetylmuramoyl-L-alanyl-D-glutamyl-meso-2,6-diaminopimeloyl-D-alanyl-D-alanine synthetase | D-Alanyl-D-alanine + ATP + UDP-N-acetylmuramoyl-L-alanyl-D-gamma-glutamyl-meso-2,6-diaminopimelate -> ADP + proton + hydrogenphosphate + UDP-N-acetylmuramoyl-L-alanyl-D-glutamyl-meso-2,6-diaminopimeloyl-D-alanyl-D-alanine | cytoplasm | 6.3.2.15 | - | -
UDCPDPS: Undecaprenyl diphosphate synthase | Farnesyl diphosphate + 8 Isopentenyl diphosphate -> 8 Diphosphate + Undecaprenyl diphosphate | cytoplasm | 2.5.1.31 | Longibaculum_muris_DSM_29487__.RAST.CDS.1914 | -
URFGTT | 2-Octaprenyl-6-methoxy-1,4-benzoquinone + S-Adenosyl-L-methionine -> 2-Octaprenyl-3-methyl-6-methoxy-1,4-benzoquinone + S-Adenosyl-L-homocysteine + proton | cytoplasm | 2.1.1.- | Longibaculum_muris_DSM_29487__.RAST.CDS.1797 | -

Genes: Longibaculum_muris_DSM_29487__.RAST.CDS.2033, Longibaculum_muris_DSM_29487__.RAST.CDS.43, Longibaculum_muris_DSM_29487__.RAST.CDS.44, Longibaculum_muris_DSM_29487__.RAST.CDS.1850, Longibaculum_muris_DSM_29487__.RAST.CDS.1317, Longibaculum_muris_DSM_29487__.RAST.CDS.1119, Longibaculum_muris_DSM_29487__.RAST.CDS.2906, Longibaculum_muris_DSM_29487__.RAST.CDS.443, Longibaculum_muris_DSM_29487__.RAST.CDS.2179, Longibaculum_muris_DSM_29487__.RAST.CDS.2945, Longibaculum_muris_DSM_29487__.RAST.CDS.499, Longibaculum_muris_DSM_29487__.RAST.CDS.1154, Longibaculum_muris_DSM_29487__.RAST.CDS.211, Longibaculum_muris_DSM_29487__.RAST.CDS.35, Longibaculum_muris_DSM_29487__.RAST.CDS.1620, Longibaculum_muris_DSM_29487__.RAST.CDS.34, Longibaculum_muris_DSM_29487__.RAST.CDS.1691, Longibaculum_muris_DSM_29487__.RAST.CDS.875, Longibaculum_muris_DSM_29487__.RAST.CDS.436, Longibaculum_muris_DSM_29487__.RAST.CDS.442, Longibaculum_muris_DSM_29487__.RAST.CDS.2731, Longibaculum_muris_DSM_29487__.RAST.CDS.435, Longibaculum_muris_DSM_29487__.RAST.CDS.789, Longibaculum_muris_DSM_29487__.RAST.CDS.936, Longibaculum_muris_DSM_29487__.RAST.CDS.1914, Longibaculum_muris_DSM_29487__.RAST.CDS.1797